# Photosynthesis > photophosphorylation > chlororespiration

Organism: Durio zibethinus
Source: MapMan bin assignment (PLAZA 5.0)

Photosynthesis > photophosphorylation > chlororespiration > NADH dehydrogenase-like (NDH) complex (43):
Duzib132G0202 Duzib168G2173 Duzib138G1606 Duzib268G1070 Duzib168G1201 Duzib211G0651 Duzib248G1071 Duzib093G1369 Duzib192G0284 Duzib128G1885 Duzib168G2107 Duzib187G0567 Duzib170G0076 Duzib147G0634 Duzib168G1701 Duzib114G0988 Duzib268G0515 Duzib133G0497 Duzib264G1096 Duzib212G0542 Duzib150G0548 Duzib160G0145 Duzib205G1209 Duzib213G0859 Duzib128G0833
Duzib160G0228 Duzib268G1688 Duzib168G1484 Duzib114G0802 Duzib133G0400 Duzib235G0816 Duzib268G1253 Duzib147G0218 Duzib168G1804 Duzib264G1294 Duzib211G0615 Duzib068G0825 Duzib114G0138 Duzib251G0830 Duzib205G1997 Duzib192G1050 Duzib251G0266 Duzib084G0661

Photosynthesis > photophosphorylation > chlororespiration > non-heme diiron quinol oxidase (PTOX) (2):
- Duzib235G1273
- Duzib160G0919

Identifier: 1.1.8
Parent bin: Photosynthesis > photophosphorylation
Child terms with annotated genes: Photosynthesis > photophosphorylation > chlororespiration > NADH dehydrogenase-like (NDH) complex (43); Photosynthesis > photophosphorylation > chlororespiration > non-heme diiron quinol oxidase (PTOX) (2)
